S-adenosyl-L-methionine biosynthesis in Tinamus guttatus

Class: Amino-acid biosynthesis. Proteins placed by automatic annotation (unreviewed entries).

Sub-pathway: S-adenosyl-L-methionine from L-methionine
Step 1 of 1: methionine adenosyltransferase (EC 2.5.1.6). Genes: N309_10694 (A0A099YYU9), N309_05107 (A0A099Z8I8)
  L-methionine + ATP + H2O = S-adenosyl-L-methionine + phosphate + diphosphate [RHEA:21080]

Not placed at a step:
Other members. Genes: N309_13085 (A0A099YTH8)
